Organism: Amycolatopsis decaplanina DSM 44594. Proteins placed by automatic annotation (unreviewed entries).

Other members. Genes: H074_33179 (M2WUN2)

Pathway: glycosylphosphatidylinositol-anchor biosynthesis (glycolipid biosynthesis) in Amycolatopsis decaplanina DSM 44594.
